Organism: Kaistella treverensis. Proteins placed by automatic annotation (unreviewed entries).

Sub-pathway: UDP from UMP (UMPK route)
Step 1 of 1: UMP kinase (EC 2.7.4.22). Genes: pyrH (SAMN05421638_0520, A0A1I3K163)
  UMP + ATP = UDP + ADP [RHEA:24400]

Sub-pathway: CTP from UDP
Step 2 of 2: CTP synthase (glutamine hydrolyzing) (EC 6.3.4.2). Genes: pyrG (SAMN05421638_1686, A0A1I3MNM5)
  UTP + L-glutamine + ATP + H2O = CTP + L-glutamate + ADP + phosphate + 2 H(+) [RHEA:26426]
  UTP + NH4(+) + ATP = CTP + ADP + phosphate + 2 H(+) [RHEA:16597]
  L-glutamine + H2O = L-glutamate + NH4(+) [RHEA:15889]

Pathway: CTP biosynthesis via de novo pathway (pyrimidine metabolism) in Kaistella treverensis.
